Cofactor and Prosthetic Group Biosynthesis in Erwinia toletana DAPP PG 735
Subsystem of EMBL GEMs Erwinia toletana DAPP PG 735, a genome-scale metabolic model of Erwinia toletana DAPP PG 735. It holds 174 reactions and 172 genes.
The model file names no subsystems; reactions are grouped by the subsystem or pathway that their identifiers have in BiGG, VMH, KEGG or MetaCyc, so a group may be only a fragment of its pathway.

1. 4-amino-4-deoxychorismate synthase, EC 2.6.1.85
   Chorismate + L-Glutamine -> 4-amino-4-deoxychorismate + L-Glutamate  (cytosol)
   Genes: WP_017799808.1 and WP_017803009.1

2. 4-aminobenzoate synthase, EC 4.1.3.38
   4-amino-4-deoxychorismate -> 4-Aminobenzoate + H+ + Pyruvate  (cytosol)
   Genes: WP_017801881.1 or WP_017801882.1

3. Dihydropteroate synthase, EC 2.5.1.15
   4-Aminobenzoate + 6-hydroxymethyl-dihydropterin pyrophosphate -> Dihydropteroate + Diphosphate  (cytosol)
   Genes: WP_017801432.1

4. Dihydrofolate synthase, EC 6.3.2.17
   ATP + Dihydropteroate + L-Glutamate -> ADP + 7,8-Dihydrofolate + H+ + Phosphate  (cytosol)
   Genes: WP_026112024.1

5. Dihydrofolate reductase, EC 1.5.1.3
   7,8-Dihydrofolate + H+ + Nicotinamide adenine dinucleotide phosphate - reduced <-> Nicotinamide adenine dinucleotide phosphate + 5,6,7,8-Tetrahydrofolate  (cytosol)
   Genes: WP_017800528.1

6. 1-deoxy-D-xylulose 5-phosphate synthase, EC 2.2.1.7
   Glyceraldehyde 3-phosphate + H+ + Pyruvate -> CO2 + 1-deoxy-D-xylulose 5-phosphate  (cytosol)
   Genes: WP_017800921.1

7. 1-deoxy-D-xylulose reductoisomerase, EC 1.1.1.267
   1-deoxy-D-xylulose 5-phosphate + H+ + Nicotinamide adenine dinucleotide phosphate - reduced -> 2-C-methyl-D-erythritol 4-phosphate + Nicotinamide adenine dinucleotide phosphate  (cytosol)
   Genes: WP_017800358.1

8. 2-C-methyl-D-erythritol 4-phosphate cytidylyltransferase, EC 2.7.7.60
   2-C-methyl-D-erythritol 4-phosphate + CTP + H+ -> 4-(cytidine 5'-diphospho)-2-C-methyl-D-erythritol + Diphosphate  (cytosol)
   Genes: WP_017803636.1

9. 4-(cytidine 5'-diphospho)-2-C-methyl-D-erythritol kinase, EC 2.7.1.148
   4-(cytidine 5'-diphospho)-2-C-methyl-D-erythritol + ATP -> 2-phospho-4-(cytidine 5'-diphospho)-2-C-methyl-D-erythritol + ADP + H+  (cytosol)
   Genes: WP_017802065.1

10. 2-C-methyl-D-erythritol 2,4-cyclodiphosphate synthase, EC 4.6.1.12
   2-phospho-4-(cytidine 5'-diphospho)-2-C-methyl-D-erythritol -> 2-C-methyl-D-erythritol 2,4-cyclodiphosphate + CMP  (cytosol)
   Genes: WP_017803637.1

11. 2C-methyl-D-erythritol 2,4 cyclodiphosphate dehydratase
   2-C-methyl-D-erythritol 2,4-cyclodiphosphate + Nicotinamide adenine dinucleotide - reduced -> 1-hydroxy-2-methyl-2-(E)-butenyl 4-diphosphate + H2O + Nicotinamide adenine dinucleotide  (cytosol)
   Genes: WP_017803181.1

12. 1-hydroxy-2-methyl-2-(E)-butenyl 4-diphosphate reductase (dmpp), EC 1.17.1.2
   H+ + 1-hydroxy-2-methyl-2-(E)-butenyl 4-diphosphate + Nicotinamide adenine dinucleotide - reduced -> Dimethylallyl diphosphate + H2O + Nicotinamide adenine dinucleotide  (cytosol)
   Genes: WP_017800534.1 or WP_017802461.1

13. Dimethylallyltranstransferase, EC 2.5.1.1
   Dimethylallyl diphosphate + Isopentenyl diphosphate -> Geranyl diphosphate + Diphosphate  (cytosol)
   Genes: WP_026111669.1

14. Geranyltranstransferase, EC 2.5.1.10
   Geranyl diphosphate + Isopentenyl diphosphate -> Farnesyl diphosphate + Diphosphate  (cytosol)
   Genes: WP_026111669.1

15. Heme O synthase, EC 2.5.1.-
   Farnesyl diphosphate + H2O + Protoheme -> Heme O + Diphosphate  (cytosol)
   Genes: WP_017800929.1

16. Octaprenyl pyrophosphate synthase, EC 2.5.1.90
   Farnesyl diphosphate + 5 Isopentenyl diphosphate -> All-trans-Octaprenyl diphosphate + 5 Diphosphate  (cytosol)
   Genes: WP_017801448.1

17. 1,4-dihydroxy-2-naphthoate octaprenyltransferase
   1,4-Dihydroxy-2-naphthoate + All-trans-Octaprenyl diphosphate -> 2-Demethylmenaquinone 8 + CO2 + H+ + Diphosphate  (cytosol)
   Genes: WP_017801527.1

18. S-adenosylmethione:2-demethylmenaquinone methyltransferase
   2-Demethylmenaquinone 8 + S-Adenosyl-L-methionine -> S-Adenosyl-L-homocysteine + H+ + Menaquinone 8  (cytosol)
   Genes: WP_017800680.1 or WP_017801528.1 or WP_017802246.1

19. L-aspartate oxidase
   L-Aspartate + Menaquinone 8 -> H+ + Iminoaspartate + Menaquinol 8  (cytosol)
   Genes: WP_017803135.1

20. Quinolinate synthase, EC 2.5.1.72
   Dihydroxyacetone phosphate + Iminoaspartate -> 2 H2O + Phosphate + Quinolinate  (cytosol)
   Genes: WP_017798849.1

21. Nicotinate-nucleotide diphosphorylase (carboxylating), EC 2.4.2.19
   2 H+ + 5-Phospho-alpha-D-ribose 1-diphosphate + Quinolinate -> CO2 + Nicotinate D-ribonucleotide + Diphosphate  (cytosol)
   Genes: WP_017800449.1

22. 1,4-dihydroxy-2-naphthoate octaprenyltransferase, EC 2.5.1.74
   1,4-Dihydroxy-2-naphthoate + H+ + All-trans-Octaprenyl diphosphate -> 2-Demethylmenaquinol 8 + CO2 + Diphosphate  (cytosol)
   Genes: WP_017801527.1

23. S-adenosylmethione:2-demthylmenaquinole methyltransferase (menaquinone 8), EC 2.1.1.163
   2-Demethylmenaquinol 8 + S-Adenosyl-L-methionine -> S-Adenosyl-L-homocysteine + H+ + Menaquinol 8  (cytosol)
   Genes: WP_017800680.1

24. Hydroxybenzoate octaprenyltransferase, EC 2.5.1.39
   4-Hydroxybenzoate + All-trans-Octaprenyl diphosphate -> 3-Octaprenyl-4-hydroxybenzoate + Diphosphate  (cytosol)
   Genes: WP_026111774.1

25. Octaprenyl-hydroxybenzoate decarboxylase, EC 4.1.1.98
   3-Octaprenyl-4-hydroxybenzoate + H+ -> 2-Octaprenylphenol + CO2  (cytosol)
   Genes: WP_017800689.1 or WP_017803403.1 or (WP_017800689.1 and WP_017803403.1)

26. 2-Octaprenylphenol hydroxylase
   2-Octaprenylphenol + 0.5 O2 -> 2-Octaprenyl-6-hydroxyphenol  (cytosol)
   Genes: WP_017800682.1

27. Undecaprenyl diphosphate synthase, EC 2.5.1, 2.5.1.31, 2.5.1.
   Farnesyl diphosphate + 8 Isopentenyl diphosphate -> 8 Diphosphate + Undecaprenyl diphosphate  (cytosol)
   Genes: WP_017800357.1

28. Isopentenyl-diphosphate D-isomerase, EC 5.3.3.2
   Isopentenyl diphosphate <-> Dimethylallyl diphosphate  (cytosol)
   Genes: WP_017799112.1 or WP_017803411.1 or WP_017803500.1

29. 1-hydroxy-2-methyl-2-(E)-butenyl 4-diphosphate reductase (ipdp), EC 1.17.1.2
   H+ + 1-hydroxy-2-methyl-2-(E)-butenyl 4-diphosphate + Nicotinamide adenine dinucleotide - reduced -> H2O + Isopentenyl diphosphate + Nicotinamide adenine dinucleotide  (cytosol)
   Genes: WP_017800534.1 or WP_017802461.1

30. 2C-methyl-D-erythritol 2,4 cyclodiphosphate dehydratase
   2-C-methyl-D-erythritol 2,4-cyclodiphosphate + 2 Flavodoxin reduced + H+ -> 2 Flavodoxin semi oxidized + 1-hydroxy-2-methyl-2-(E)-butenyl 4-diphosphate + H2O  (cytosol)
   Genes: (WP_017799237.1 and WP_017803181.1) or (WP_017803181.1 and WP_017803529.1)

31. Pyridoxine 5'-phosphate synthase
   1-deoxy-D-xylulose 5-phosphate + Nicotinamide adenine dinucleotide + O-Phospho-4-hydroxy-L-threonine -> CO2 + H+ + 2 H2O + Nicotinamide adenine dinucleotide - reduced + Pyridoxine 5'-phosphate + Phosphate  (cytosol)
   Genes: WP_017803145.1 and WP_026111622.1

32. Pyridoxine 5'-phosphate oxidase, EC 1.4.3.5
   O2 + Pyridoxine 5'-phosphate -> Hydrogen peroxide + Pyridoxal 5'-phosphate  (cytosol)
   Genes: WP_017801105.1 or WP_017802197.1

33. D-alanine transaminase
   D-Alanine + Pyridoxal 5'-phosphate -> Pyridoxamine 5'-phosphate + Pyruvate  (cytosol)
   Genes: WP_017802437.1 or WP_017803163.1 or (WP_017802437.1 and WP_017803163.1)

34. Hypothetical enyme, EC 3.1.3.74
   H2O + Pyridoxamine 5'-phosphate -> Phosphate + Pyridoxamine  (cytosol)
   Genes: WP_017799248.1

35. Pyridoxamine kinase, EC 2.7.1.35
   ATP + Pyridoxamine -> ADP + H+ + Pyridoxamine 5'-phosphate  (cytosol)
   Genes: WP_017802199.1

36. Pyridoxamine 5'-phosphate oxidase, EC 1.4.3.5
   H2O + O2 + Pyridoxamine 5'-phosphate -> Hydrogen peroxide + Ammonium + Pyridoxal 5'-phosphate  (cytosol)
   Genes: WP_017801105.1 or WP_017802197.1

37. Alanine transaminase
   L-Alanine + Pyridoxal 5'-phosphate -> Pyridoxamine 5'-phosphate + Pyruvate  (cytosol)
   Genes: WP_017802437.1 or WP_017803163.1 or (WP_017802437.1 and WP_017803163.1)

38. Pyridoxal 5-phosphate phosphatase, EC 3.1.3.74
   H2O + Pyridoxal 5'-phosphate -> Phosphate + Pyridoxal  (cytosol)
   Genes: WP_017798867.1 or WP_017799248.1 or WP_017800671.1 or WP_017800947.1

39. Pyridoxal kinase, EC 2.7.1.35
   ATP + Pyridoxal -> ADP + H+ + Pyridoxal 5'-phosphate  (cytosol)
   Genes: WP_017802199.1

40. Pyridoxine 5-phosphate phosphatase, EC 3.1.3.74
   H2O + Pyridoxine 5'-phosphate -> Phosphate + Pyridoxine  (cytosol)
   Genes: WP_017798867.1 or WP_017799248.1

41. Pyridoxine kinase, EC 2.7.1.35
   ATP + Pyridoxine -> ADP + H+ + Pyridoxine 5'-phosphate  (cytosol)
   Genes: WP_017802199.1

42. Thiazole phosphate synthesis
   ATP + L-Cysteine + 1-deoxy-D-xylulose 5-phosphate + L-Tyrosine -> 4-Methyl-5-(2-phosphoethyl)-thiazole + L-Alanine + AMP + CO2 + H+ + H2O + Diphosphate + 4-Hydroxy-benzyl alcohol  (cytosol)
   Genes: WP_017800917.1 or WP_017801774.1

43. Thiamine-phosphate diphosphorylase, EC 2.5.1.3
   2-Methyl-4-amino-5-hydroxymethylpyrimidine diphosphate + 4-Methyl-5-(2-phosphoethyl)-thiazole + H+ -> Diphosphate + Thiamin monophosphate  (cytosol)
   Genes: WP_085939539.1

44. Thiamine-phosphate kinase, EC 2.7.4.16
   ATP + Thiamin monophosphate -> ADP + Thiamine diphosphate  (cytosol)
   Genes: WP_017800917.1 or WP_017800924.1

45. 2-oxoglutarate decarboxylase, EC 4.1.1.71
   2-Oxoglutarate + H+ + Thiamine diphosphate -> CO2 + Succinate semialdehyde-thiamin diphosphate anion  (cytosol)
   Genes: WP_017803445.1

46. 2-succinyl-6-hydroxy-2,4-cyclohexadiene 1-carboxylate synthase
   Isochorismate + Succinate semialdehyde-thiamin diphosphate anion -> 2-Succinyl-6-hydroxy-2,4-cyclohexadiene-1-carboxylate + Pyruvate + Thiamine diphosphate  (cytosol)
   Genes: WP_017803445.1

47. O-succinylbenzoate-CoA synthase, EC 4.2.1.113
   2-Succinyl-6-hydroxy-2,4-cyclohexadiene-1-carboxylate -> H2O + O-Succinylbenzoate  (cytosol)
   Genes: WP_017801787.1 or WP_017803448.1

48. O-succinylbenzoate-CoA ligase, EC 6.2.1.26
   ATP + Coenzyme A + O-Succinylbenzoate -> AMP + Diphosphate + O-Succinylbenzoyl-CoA  (cytosol)
   Genes: WP_017803449.1

49. 1,4-dihydroxy-2-napthoyl-CoA synthase
   H+ + O-Succinylbenzoyl-CoA -> 1,4-dihydroxy-2-napthoyl-CoA + H2O  (cytosol)
   Genes: WP_017803447.1

50. 1,4-dihydroxy-2-napthoyl-CoA thioesterase
   1,4-dihydroxy-2-napthoyl-CoA + H2O -> Coenzyme A + 1,4-Dihydroxy-2-naphthoate + H+  (cytosol)
   Genes: WP_017799185.1

51. Naphthoate synthase, EC 4.1.3.36
   O-Succinylbenzoyl-CoA -> Coenzyme A + 1,4-Dihydroxy-2-naphthoate  (cytosol)
   Genes: WP_017801946.1 or WP_017803447.1

52. Thiamin pyrophosphatase, EC 3.6.1.15
   H2O + Thiamine diphosphate -> H+ + Phosphate + Thiamin monophosphate  (cytosol)
   Genes: WP_017801915.1

53. Acidphosphatase, EC 3.1.3.2
   2 H2O + Thiamine diphosphate -> H+ + 2 Phosphate + Thiamin  (cytosol)

54. Thiamine kinase, EC 2.7.1.89
   ATP + Thiamin -> ADP + H+ + Thiamin monophosphate  (cytosol)
   Genes: WP_017801891.1

55. Gamma-glutamylcysteine synthetase, EC 6.3.2.2
   ATP + L-Cysteine + L-Glutamate -> ADP + Gamma-L-Glutamyl-L-cysteine + H+ + Phosphate  (cytosol)
   Genes: WP_017803663.1

56. Glutathione synthetase, EC 6.3.2.3
   ATP + Gamma-L-Glutamyl-L-cysteine + Glycine -> ADP + Reduced glutathione + H+ + Phosphate  (cytosol)
   Genes: WP_017803492.1

57. Formaldehyde glutathione ligase (spontaneous), EC 4.4.1.22
   Formaldehyde + Reduced glutathione <-> Hydroxymethylglutathione  (cytosol)
   Genes: none (spontaneous)

58. Formaldehyde dehydrogenase, EC 1.1.1, 1.1.1.284
   Hydroxymethylglutathione + Nicotinamide adenine dinucleotide <-> S-Formylglutathione + H+ + Nicotinamide adenine dinucleotide - reduced  (cytosol)
   Genes: WP_017799421.1

59. S-Formylglutathione hydralase, EC 3.1.2.12
   S-Formylglutathione + H2O -> Formate + Reduced glutathione + H+  (cytosol)
   Genes: WP_017799422.1

60. Glutathione oxidoreductase, EC 1.8.1.7
   Oxidized glutathione + H+ + Nicotinamide adenine dinucleotide phosphate - reduced <-> 2 Reduced glutathione + Nicotinamide adenine dinucleotide phosphate  (cytosol)
   Genes: WP_017799594.1

61. Glutamyl-tRNA synthetase, EC 6.1.1.24
   ATP + L-Glutamate + TRNA (Glu) -> AMP + L-Glutamyl-tRNA(Glu) + Diphosphate  (cytosol)
   Genes: WP_017800387.1 or WP_017803296.1

62. Glutamyl-tRNA reductase, EC 1.2.1.70
   L-Glutamyl-tRNA(Glu) + H+ + Nicotinamide adenine dinucleotide phosphate - reduced -> L-Glutamate 1-semialdehyde + Nicotinamide adenine dinucleotide phosphate + TRNA (Glu)  (cytosol)
   Genes: WP_017802067.1

63. Glutamate-1-semialdehyde aminotransferase, EC 5.4.3.8
   L-Glutamate 1-semialdehyde <-> 5-Amino-4-oxopentanoate  (cytosol)
   Genes: WP_017800375.1

64. Porphobilinogen synthase, EC 4.2.1.24
   2 5-Amino-4-oxopentanoate -> H+ + 2 H2O + Porphobilinogen  (cytosol)
   Genes: WP_017800687.1

65. Hydroxymethylbilane synthase, EC 4.3.1.8
   H2O + 4 Porphobilinogen -> Hydroxymethylbilane + 4 Ammonium  (cytosol)
   Genes: WP_017800654.1

66. Uroporphyrinogen-III synthase, EC 4.2.1.75
   Hydroxymethylbilane -> H2O + Uroporphyrinogen III  (cytosol)
   Genes: WP_017800653.1

67. Uroporphyrinogen methyltransferase, EC 2.1.1.107
   2 S-Adenosyl-L-methionine + Uroporphyrinogen III -> 2 S-Adenosyl-L-homocysteine + Dihydrosirohydrochlorin + H+  (cytosol)
   Genes: WP_017800652.1 or WP_017802093.1 or WP_017803627.1

68. Sirohydrochlorin dehydrogenase (NAD), EC 1.3.1.76
   Dihydrosirohydrochlorin + Nicotinamide adenine dinucleotide -> H+ + Nicotinamide adenine dinucleotide - reduced + Sirohydrochlorin  (cytosol)
   Genes: WP_017802093.1 or WP_017803627.1

69. Sirohydrochlorin ferrochelatase, EC 4.99.1.4
   Fe2+ + Sirohydrochlorin -> 3 H+ + Siroheme  (cytosol)
   Genes: WP_017802093.1 or WP_017803627.1

70. Uroporphyrinogen decarboxylase (uroporphyrinogen III), EC 4.1.1.37
   4 H+ + Uroporphyrinogen III -> 4 CO2 + Coproporphyrinogen III  (cytosol)
   Genes: WP_026111974.1

71. Coproporphyrinogen oxidase (O2 required), EC 1.3.3.3
   Coproporphyrinogen III + 2 H+ + O2 -> 2 CO2 + 2 H2O + Protoporphyrinogen IX  (cytosol)
   Genes: WP_026112011.1

72. Protoporphyrinogen oxidase (aerobic), EC 1.3.3.4
   1.5 O2 + Protoporphyrinogen IX -> 3 H2O + Protoporphyrin  (cytosol)
   Genes: WP_017800696.1 or WP_017802069.1

73. Ferrochelatase, EC 4.99.1.1
   Fe2+ + Protoporphyrin -> 2 H+ + Protoheme  (cytosol)
   Genes: WP_017799385.1

74. Protoporphyrinogen oxidase (anaerobic), EC 1.3.3.4
   3 Fumarate + Protoporphyrinogen IX -> Protoporphyrin + 3 Succinate  (cytosol)
   Genes: WP_017800696.1

75. Oxygen Independent coproporphyrinogen-III oxidase, EC 1.3.99.22
   2 S-Adenosyl-L-methionine + Coproporphyrinogen III -> 2 CO2 + 2 5'-Deoxyadenosine + 2 L-Methionine + Protoporphyrinogen IX  (cytosol)
   Genes: WP_017801618.1 or WP_017803485.1

76. 5'-deoxyadenosine nuclosidase
   5'-Deoxyadenosine + H2O -> 5'-deoxyribose + Adenine  (cytosol)
   Genes: WP_017800370.1

77. O-Phospho-4-hydroxy-L-threonine:2-oxoglutarate aminotransferase, EC 2.6.1.52
   L-Glutamate + 2-Oxo-3-hydroxy-4-phosphobutanoate <-> 2-Oxoglutarate + O-Phospho-4-hydroxy-L-threonine  (cytosol)
   Genes: WP_017802458.1

78. 2-succinyl-5-enolpyruvyl-6-hydroxy-3-cyclohexene-1-carboxylate synthase, EC 2.2.1.9
   2-Oxoglutarate + H+ + Isochorismate -> 2-succinyl-5-enolpyruvyl-6-hydroxy-3-cyclohexene-1-carboxylate + CO2  (cytosol)
   Genes: WP_017803445.1

79. 2-succinyl-6-hydroxy-2,4-cyclohexadiene 1-carboxylate synthase, EC 4.2.99.20
   2-succinyl-5-enolpyruvyl-6-hydroxy-3-cyclohexene-1-carboxylate -> 2-Succinyl-6-hydroxy-2,4-cyclohexadiene-1-carboxylate + Pyruvate  (cytosol)
   Genes: WP_017803446.1

80. 4-Hydroxy-L-threonine synthase, EC 4.2.3.1
   H2O + O-Phospho-4-hydroxy-L-threonine -> 4-Hydroxy-L-threonine + Phosphate  (cytosol)
   Genes: WP_017800554.1

81. 4-Hydroxy-L-threonine kinase, EC 2.7.1
   4-Hydroxy-L-threonine + ATP -> ADP + H+ + O-Phospho-4-hydroxy-L-threonine  (cytosol)
   Genes: WP_017800555.1

82. 4-amino-2-methyl-5-phosphomethylpyrimidine synthetase
   5-amino-1-(5-phospho-D-ribosyl)imidazole + H2O -> 4-Amino-2-methyl-5-phosphomethylpyrimidine + 2 Formate + 4 H+  (cytosol)
   Genes: WP_017803054.1

83. Phosphomethylpyrimidine kinase, EC 2.7.4.7
   4-Amino-2-methyl-5-phosphomethylpyrimidine + ATP -> 2-Methyl-4-amino-5-hydroxymethylpyrimidine diphosphate + ADP  (cytosol)
   Genes: WP_017799399.1

84. 2-Methyl-4-amino-5-hydroxymethylpyrimidine diphosphatase
   2-Methyl-4-amino-5-hydroxymethylpyrimidine diphosphate + H2O -> 4-Amino-2-methyl-5-phosphomethylpyrimidine + H+ + Phosphate  (cytosol)
   Genes: WP_017800947.1 or WP_017801915.1

85. 4-amino-2-methyl-5-phosphomethylpyrimidine synthetase
   5-amino-1-(5-phospho-D-ribosyl)imidazole + H2O + Nicotinamide adenine dinucleotide -> 4-Amino-2-methyl-5-phosphomethylpyrimidine + 2 Formate + 3 H+ + Nicotinamide adenine dinucleotide - reduced  (cytosol)
   Genes: WP_017803054.1

86. Aspartate 1-decarboxylase, EC 4.1.1.15
   L-Aspartate + H+ -> Beta-Alanine + CO2  (cytosol)
   Genes: WP_017800393.1 or WP_017802286.1

87. Pantothenate synthase, EC 6.3.2.1
   Beta-Alanine + ATP + (R)-Pantoate -> AMP + H+ + (R)-Pantothenate + Diphosphate  (cytosol)
   Genes: WP_017800392.1

88. Pantothenate kinase, EC 2.7.1.33
   ATP + (R)-Pantothenate -> D-4'-Phosphopantothenate + ADP + H+  (cytosol)
   Genes: WP_017803017.1 or WP_017803073.1

89. Phosphopantothenate-cysteine ligase, EC 6.3.2.5
   D-4'-Phosphopantothenate + CTP + L-Cysteine -> N-((R)-4-Phosphopantothenoyl)-L-cysteine + CMP + H+ + Diphosphate  (cytosol)
   Genes: WP_026111760.1

90. Phosphopantothenoylcysteine decarboxylase, EC 4.1.1.36
   N-((R)-4-Phosphopantothenoyl)-L-cysteine + H+ -> CO2 + Pantetheine 4'-phosphate  (cytosol)
   Genes: WP_026111760.1

91. Pantetheine-phosphate adenylyltransferase, EC 2.7.7.3
   ATP + H+ + Pantetheine 4'-phosphate -> Dephospho-CoA + Diphosphate  (cytosol)
   Genes: WP_017801568.1

92. Dephospho-CoA kinase, EC 2.7.1.24
   ATP + Dephospho-CoA -> ADP + Coenzyme A + H+  (cytosol)
   Genes: WP_017800454.1

93. L-aspartate oxidase
   L-Aspartate + Ubiquinone-8 -> H+ + Iminoaspartate + Ubiquinol-8  (cytosol)
   Genes: WP_017803135.1

94. L-aspartate oxidase, EC 1.5.99
   L-Aspartate + Fumarate -> H+ + Iminoaspartate + Succinate  (cytosol)
   Genes: WP_017803135.1

95. L-aspartate oxidase, EC 1.4.3.16
   L-Aspartate + O2 -> H+ + Hydrogen peroxide + Iminoaspartate  (cytosol)
   Genes: WP_017803135.1

96. Biotin synthase (ala-L producing)
   L-Cysteine + Dethiobiotin -> L-Alanine + Biotin + 2 H+  (cytosol)
   Genes: WP_017799067.1

97. Biotin synthase, EC 2.8.1.6
   Dethiobiotin + 2 Sulfur <-> Biotin + Hydrogen sulfide  (cytosol)

98. Biotin synthase, EC 2.8.1.6
   S-Adenosyl-L-methionine + Dethiobiotin + Sulfur -> Biotin + 5'-Deoxyadenosine + H+ + L-Methionine  (cytosol)
   Genes: WP_017799067.1

99. Cobinamide adenyltransferase, EC 2.5.1.17
   ATP + Cobinamide + H+ <-> Adenosyl cobinamide + Inorganic triphosphate  (cytosol)
   Genes: WP_017799897.1

100. Cob(I)alamin adenosyltransferase, EC 2.5.1.17
   ATP + Cob(I)alamin + H+ <-> Adenosylcobalamin + Inorganic triphosphate  (cytosol)
   Genes: WP_017799897.1

101. Cobinamide adenyltransferase
   ATP + Cobinamide + H2O -> Adenosyl cobinamide + Phosphate + Diphosphate  (cytosol)
   Genes: WP_017799897.1

102. Cob(I)alamin adenosyltransferase, EC 2.5.1.17
   ATP + Cob(I)alamin + H2O -> Adenosylcobalamin + Phosphate + Diphosphate  (cytosol)
   Genes: WP_017799897.1

103. Chorismate pyruvate lyase, EC 4.1.3.40
   Chorismate -> 4-Hydroxybenzoate + Pyruvate  (cytosol)
   Genes: WP_017801681.1

104. Cyclic pyranopterin monophosphate synthase, EC 4.1.99.18
   GTP + H2O -> Cyclic pyranopterin monophosphate + Diphosphate  (cytosol)
   Genes: WP_017799078.1 and WP_085939515.1

105. Molybdopterin synthase
   Cyclic pyranopterin monophosphate + Cu2+ + 2 MoaD Protein with thiocarboxylate -> 5 H+ + 2 MoaD Protein with carboxylate + Molybdopterin  (cytosol)
   Genes: WP_017799079.1 and WP_017799080.1

106. Molybdopterin synthase sulfurylase
   ATP + H+ + MoaD Protein with carboxylate -> MoaD Protein with bound AMP + Diphosphate  (cytosol)
   Genes: WP_017802401.1

107. MoaD sulfuration (nadh, assumed)
   IscS with bound sulfur + MoaD Protein with bound AMP + Nicotinamide adenine dinucleotide - reduced -> AMP + IscS sulfur acceptor protein + MoaD Protein with thiocarboxylate + Nicotinamide adenine dinucleotide  (cytosol)
   Genes: WP_017799079.1 and WP_017803171.1

108. ISC Cysteine desulfuration
   L-Cysteine + IscS sulfur acceptor protein -> L-Alanine + IscS with bound sulfur  (cytosol)
   Genes: WP_017803171.1

109. Molybdopterin adenylyltransferase, EC 2.7.7.75
   ATP + H+ + Molybdopterin -> Adenylated molybdopterin + Diphosphate  (cytosol)
   Genes: WP_017799077.1 or WP_026111627.1

110. Bis-molybdenum cofactor synthase
   Molybdenum cofactor + Adenylated molybdopterin -> AMP + Bis-molybdenum cofactor + Cu2+  (cytosol)
   Genes: WP_017802402.1

111. Bis-molybdopterin guanine dinucleotide synthase (single GDP)
   Bis-molybdenum cofactor + GTP + H+ -> Bis-molybdopterin mono-guanine dinucleotide + Diphosphate  (cytosol)
   Genes: WP_017801625.1 or (WP_017801625.1 and WP_017801626.1)

112. Bis-molybdopterin guanine dinucleotide synthase
   Bis-molybdopterin mono-guanine dinucleotide + GTP + H+ -> Bis-molybdopterin guanine dinucleotide + Diphosphate  (cytosol)
   Genes: WP_017801625.1 or (WP_017801625.1 and WP_017801626.1)

113. Molybdenum cofactor synthase
   2 H+ + Molybdate + Adenylated molybdopterin -> AMP + Cu2+ + H2O + Molybdenum cofactor  (cytosol)
   Genes: WP_017802402.1

114. 3,4-Dihydroxy-2-butanone-4-phosphate synthase, EC 4.1.99.12
   D-Ribulose 5-phosphate -> 3,4-dihydroxy-2-butanone 4-phosphate + Formate + H+  (cytosol)
   Genes: WP_017801260.1

115. Riboflavin synthase, EC 2.5.1.78
   4-(1-D-Ribitylamino)-5-aminouracil + 3,4-dihydroxy-2-butanone 4-phosphate -> 6,7-Dimethyl-8-(1-D-ribityl)lumazine + 2 H2O + Phosphate  (cytosol)
   Genes: WP_017802175.1

116. Riboflavin synthase, EC 2.5.1.9
   2 6,7-Dimethyl-8-(1-D-ribityl)lumazine -> 4-(1-D-Ribitylamino)-5-aminouracil + Riboflavin  (cytosol)
   Genes: WP_017800915.1

117. Flavin reductase, EC 1.5.1.41
   H+ + Nicotinamide adenine dinucleotide phosphate - reduced + Riboflavin -> Nicotinamide adenine dinucleotide phosphate + Reduced riboflavin  (cytosol)
   Genes: WP_017800690.1 or (WP_017803622.1 and WP_017803623.1)

118. Flavin reductase (NAD), EC 1.5.1.41
   H+ + Nicotinamide adenine dinucleotide - reduced + Riboflavin -> Nicotinamide adenine dinucleotide + Reduced riboflavin  (cytosol)
   Genes: WP_017800690.1

119. Riboflavin kinase, EC 2.7.1.26
   ATP + Riboflavin -> ADP + FMN + H+  (cytosol)
   Genes: WP_026111624.1

120. FMN adenylyltransferase, EC 2.7.7.2
   ATP + FMN + H+ -> Flavin adenine dinucleotide oxidized + Diphosphate  (cytosol)
   Genes: WP_026111624.1

121. FMN reductase, EC 1.5.1.42
   FMN + H+ + Nicotinamide adenine dinucleotide - reduced -> Reduced FMN + Nicotinamide adenine dinucleotide  (cytosol)
   Genes: WP_017800690.1 or WP_017801743.1 or WP_017802487.1

122. FMN reductase, EC 1.5.1.39
   FMN + H+ + Nicotinamide adenine dinucleotide phosphate - reduced -> Reduced FMN + Nicotinamide adenine dinucleotide phosphate  (cytosol)
   Genes: WP_017800690.1 or WP_017802487.1 or (WP_017803622.1 and WP_017803623.1)

123. 2,3-dihydroxybenzoylserine hydrolase
   2,3-dihydroxybenzoylserine + H2O -> 2,3-Dihydroxybenzoate + L-Serine  (cytosol)

124. 2,3-dihydroxybenzoate adenylate synthase, EC 2.7.7.58
   2,3-Dihydroxybenzoate + ATP + H+ -> (2,3-Dihydroxybenzoyl)adenylate + Diphosphate  (cytosol)

125. Enterochelin synthase
   3 (2,3-Dihydroxybenzoyl)adenylate + 3 L-seryl-AMP -> 6 AMP + Enterochelin + 9 H+  (cytosol)
   Genes: WP_017799461.1

126. (L-seryl)adenylate synthase
   ATP + H+ + L-Serine <-> Diphosphate + L-seryl-AMP  (cytosol)
   Genes: WP_017800575.1

127. 2 3 dihydroxybenzoylserine hydrolase
   2,3-dihydroxybenzoylserine + H2O -> 2,3-Dihydroxybenzoate + H+ + L-Serine  (cytosol)

128. 1-Deoxy-D-xylulose kinase, EC 2.7.1
   ATP + 1-deoxy-D-xylulose -> ADP + 1-deoxy-D-xylulose 5-phosphate + H+  (cytosol)
   Genes: WP_017799759.1

129. Erythrose 4-phosphate dehydrogenase, EC 1.2.1.72
   D-Erythrose 4-phosphate + H2O + Nicotinamide adenine dinucleotide <-> 4-Phospho-D-erythronate + 2 H+ + Nicotinamide adenine dinucleotide - reduced  (cytosol)
   Genes: WP_017799839.1 or WP_017802028.1 or WP_017803505.1

130. Erythronate 4-phosphate (4per) dehydrogenase, EC 1.1.1.290
   4-Phospho-D-erythronate + Nicotinamide adenine dinucleotide <-> H+ + Nicotinamide adenine dinucleotide - reduced + 2-Oxo-3-hydroxy-4-phosphobutanoate  (cytosol)
   Genes: WP_017800580.1 or WP_017803394.1

131. FAD reductase, EC 1.5.1.45
   Flavin adenine dinucleotide oxidized + H+ + Nicotinamide adenine dinucleotide - reduced -> Flavin adenine dinucleotide reduced + Nicotinamide adenine dinucleotide  (cytosol)
   Genes: WP_017800690.1 or WP_040462244.1

132. FAD reductase, EC 1.5.1.45
   Flavin adenine dinucleotide oxidized + H+ + Nicotinamide adenine dinucleotide phosphate - reduced -> Flavin adenine dinucleotide reduced + Nicotinamide adenine dinucleotide phosphate  (cytosol)
   Genes: WP_017803622.1 and WP_017803623.1

133. Fe(III) reduction
   Flavin adenine dinucleotide reduced + 2 Fe3+ -> Flavin adenine dinucleotide oxidized + 2 Fe2+ + 2 H+  (cytosol)
   Genes: WP_017800690.1

134. SUF [2Fe-2S] Synthesis II
   ATP + Flavin adenine dinucleotide reduced + 2 Fe2+ + H2O + SufBCD with bound [2Fe-2S] cluster + 2 SufSE with bound sulfur -> ADP + Flavin adenine dinucleotide oxidized + 7 H+ + Phosphate + SufBCD with two bound [2Fe-2S] clusters + 2 SufSE sulfur acceptor complex  (cytosol)

135. SUF [4Fe-4S] Reduction
   Flavin adenine dinucleotide reduced + 2 H+ + SufBCD with two bound [2Fe-2S] clusters -> Flavin adenine dinucleotide oxidized + SufBCD with bound [4Fe-4S] cluster  (cytosol)
   Genes: WP_017802163.1 and WP_017802164.1 and WP_017802165.1

136. SUF [4Fe-4S] Transfer
   4 H+ + SufBCD with bound [4Fe-4S] cluster -> [4Fe-4S] iron-sulfur cluster + SufBCD scaffold complex  (cytosol)
   Genes: WP_017802162.1 and WP_017802163.1 and WP_017802164.1 and WP_017802165.1

137. Lipoate synthase
   [4Fe-4S] iron-sulfur cluster + 2 S-Adenosyl-L-methionine + H+ + Nicotinamide adenine dinucleotide + Octanoate (protein bound) -> [2Fe-2S] iron-sulfur cluster + 2 5'-Deoxyadenosine + 2 Fe2+ + Lipoate (protein bound) + 2 L-Methionine + Nicotinamide adenine dinucleotide - reduced  (cytosol)
   Genes: WP_017799274.1

138. Biotin synthase
   [2Fe-2S] iron-sulfur cluster + S-Adenosyl-L-methionine + Dethiobiotin -> [2Fe-1S] desulfurated iron-sulfur cluster + Biotin + 5'-Deoxyadenosine + H+ + L-Methionine  (cytosol)
   Genes: WP_017799067.1

139. SUF [2Fe-2S] regeneration
   [2Fe-1S] desulfurated iron-sulfur cluster + ATP + H2O + SufBCD scaffold complex + SufSE with bound sulfur -> ADP + 5 H+ + Phosphate + SufBCD with bound [2Fe-2S] cluster + SufSE sulfur acceptor complex  (cytosol)
   Genes: WP_017802163.1 and WP_017802164.1 and WP_017802165.1 and WP_017802166.1 and WP_017802167.1

140. SUF [2Fe-2S] Transfer
   4 H+ + SufBCD with bound [2Fe-2S] cluster -> [2Fe-2S] iron-sulfur cluster + SufBCD scaffold complex  (cytosol)
   Genes: WP_017802162.1 and WP_017802163.1 and WP_017802164.1 and WP_017802165.1

141. SUF Cysteine desulfuration
   L-Cysteine + SufSE sulfur acceptor complex -> L-Alanine + SufSE with bound sulfur  (cytosol)
   Genes: WP_017802166.1 and WP_017802167.1

142. GDP diphosphokinase, EC 2.7.6.5
   ATP + GDP -> AMP + H+ + Guanosine 3',5'-bis(diphosphate)  (cytosol)
   Genes: WP_017801604.1 or WP_017803616.1 or WP_085939519.1

143. Guanosine-3',5'-bis(diphosphate) 3'-diphosphatase, EC 3.1.7.2
   H2O + Guanosine 3',5'-bis(diphosphate) -> GDP + Diphosphate  (cytosol)
   Genes: WP_017801604.1 or WP_085939519.1

144. Glutathione hydralase (periplasmic), EC 3.4.19, 3.4.19.13
   Reduced glutathione + H2O -> Cys-Gly + L-Glutamate  (periplasm)
   Genes: WP_017802953.1

145. GTP cyclohydrolase I, EC 3.5.4.16
   GTP + H2O -> 2-Amino-4-hydroxy-6-(erythro-1,2,3-trihydroxypropyl)dihydropteridine triphosphate + Formate + H+  (cytosol)
   Genes: WP_026111476.1

146. Dihydroneopterin triphosphate pyrophosphatase, EC 3.6.1.67
   2-Amino-4-hydroxy-6-(erythro-1,2,3-trihydroxypropyl)dihydropteridine triphosphate + H2O -> Dihydroneopterin monophosphate + H+ + Diphosphate  (cytosol)
   Genes: WP_017800457.1 or WP_017800666.1 or WP_017802887.1 or WP_017803569.1

147. Dihydroneopterin monophosphate dephosphorylase, EC 3.6.1.-
   Dihydroneopterin monophosphate + H2O -> Dihydroneopterin + Phosphate  (cytosol)
   Genes: WP_017798910.1 or WP_017800666.1 or WP_017801992.1 or WP_017803569.1

148. Dihydroneopterin aldolase reversible, EC 4.1.2.25
   Dihydroneopterin <-> 6-hydroxymethyl dihydropterin + Glycolaldehyde  (cytosol)
   Genes: WP_017801268.1

149. 6-hydroxymethyl-dihydropterin pyrophosphokinase, EC 2.7.6.3
   6-hydroxymethyl dihydropterin + ATP -> 6-hydroxymethyl-dihydropterin pyrophosphate + AMP + H+  (cytosol)
   Genes: WP_017800389.1

150. GTP cyclohydrolase II (25drapp), EC 3.5.4.25
   GTP + 3 H2O -> 2,5-Diamino-6-(ribosylamino)-4-(3H)-pyrimidinone 5'-phosphate + Formate + 2 H+ + Diphosphate  (cytosol)
   Genes: WP_017799905.1

151. Diaminohydroxyphosphoribosylaminopryrimidine deaminase (25drapp), EC 3.5.4.26
   2,5-Diamino-6-(ribosylamino)-4-(3H)-pyrimidinone 5'-phosphate + H+ + H2O -> 5-Amino-6-(5'-phosphoribosylamino)uracil + Ammonium  (cytosol)
   Genes: WP_017800914.1

152. 5-amino-6-(5-phosphoribosylamino)uracil reductase, EC 1.1.1.193
   5-Amino-6-(5'-phosphoribosylamino)uracil + H+ + Nicotinamide adenine dinucleotide phosphate - reduced -> 5-Amino-6-(5'-phosphoribitylamino)uracil + Nicotinamide adenine dinucleotide phosphate  (cytosol)
   Genes: WP_017800914.1

153. Pyrimidine phosphatase, EC 3.1.3.-
   5-Amino-6-(5'-phosphoribitylamino)uracil + H2O -> 4-(1-D-Ribitylamino)-5-aminouracil + Phosphate  (cytosol)
   Genes: WP_017801709.1

154. GTP diphosphokinase, EC 2.7.6.5
   ATP + GTP -> AMP + Guanosine 3'-diphosphate 5'-triphosphate + H+  (cytosol)
   Genes: WP_017803616.1 or WP_085939519.1

155. Guanosine 3'-diphosphate 5'-triphosphate 3'-diphosphatase, EC 3.1.7.2
   Guanosine 3'-diphosphate 5'-triphosphate + H2O -> GTP + Diphosphate  (cytosol)
   Genes: WP_017801604.1

156. Guanosine-5'-triphosphate,3'-diphosphate diphosphatase, EC 3.6.1.40
   Guanosine 3'-diphosphate 5'-triphosphate + H2O -> H+ + Phosphate + Guanosine 3',5'-bis(diphosphate)  (cytosol)
   Genes: WP_017803218.1 or WP_026111636.1

157. Hydroxyethylthiazole kinase, EC 2.7.1.50
   4-Methyl-5-(2-hydroxyethyl)-thiazole + ATP -> 4-Methyl-5-(2-phosphoethyl)-thiazole + ADP + H+  (cytosol)
   Genes: WP_040462244.1

158. Hydroxymethylpyrimidine kinase (ATP), EC 2.7.1.49
   4-Amino-5-hydroxymethyl-2-methylpyrimidine + ATP -> 4-Amino-2-methyl-5-phosphomethylpyrimidine + ADP + H+  (cytosol)
   Genes: WP_017799399.1 or WP_017802199.1 or WP_017803287.1

159. Isochorismate synthase, EC 5.4.4.2
   Chorismate <-> Isochorismate  (cytosol)
   Genes: WP_017803444.1

160. Lipoate-ATP adenylate transferase, EC 2.7.7.63
   ATP + Lipoate -> Lipoyl-AMP + Diphosphate  (cytosol)
   Genes: WP_026111869.1

161. Lipoyl-adenylate protein ligase
   Lipoyl-AMP -> AMP + Lipoate (protein bound)  (cytosol)
   Genes: WP_026111869.1

162. Lipoyl(octanoyl) transferase
   H+ + Octanoyl-ACP (n-C8:0ACP) -> Acyl carrier protein + Octanoate (protein bound)  (cytosol)
   Genes: WP_026111455.1

163. 3-methyl-2-oxobutanoate hydroxymethyltransferase, EC 2.1.2.11
   3-Methyl-2-oxobutanoate + H2O + 5,10-Methylenetetrahydrofolate -> 2-Dehydropantoate + 5,6,7,8-Tetrahydrofolate  (cytosol)
   Genes: WP_017800391.1

164. 2-dehydropantoate 2-reductase, EC 1.1.1.169
   2-Dehydropantoate + H+ + Nicotinamide adenine dinucleotide phosphate - reduced -> Nicotinamide adenine dinucleotide phosphate + (R)-Pantoate  (cytosol)
   Genes: WP_017800634.1 or WP_017800749.1 or WP_017800926.1

165. NAD diphosphatase, EC 3.6.1.9
   H2O + Nicotinamide adenine dinucleotide -> AMP + 2 H+ + NMN  (cytosol)
   Genes: WP_017803056.1 or WP_017803289.1

166. Nicotinamide-nucleotide adenylyltransferase, EC 2.7.7.18
   ATP + H+ + NMN -> Nicotinamide adenine dinucleotide + Diphosphate  (cytosol)
   Genes: WP_017799265.1 or WP_017800587.1

167. NAD kinase, EC 2.7.1.23
   ATP + Nicotinamide adenine dinucleotide -> ADP + H+ + Nicotinamide adenine dinucleotide phosphate  (cytosol)
   Genes: WP_017803129.1

168. NAD nucleosidase, EC 3.5.1.-
   H2O + Nicotinamide adenine dinucleotide -> ADPribose + H+ + Nicotinamide  (cytosol)

169. Nicotinamidase, EC 3.5.1.19
   H2O + Nicotinamide -> Nicotinate + Ammonium  (cytosol)
   Genes: WP_017799647.1 or WP_017799842.1

170. Nicotinic acid mononucleotide pyrophosphorylase, EC 6.3.4.21
   ATP + H2O + Nicotinate + 5-Phospho-alpha-D-ribose 1-diphosphate -> ADP + Nicotinate D-ribonucleotide + Phosphate + Diphosphate  (cytosol)
   Genes: WP_026111889.1

171. NAD synthase (nh3), EC 6.3.1.5
   ATP + Deamino-NAD+ + Ammonium -> AMP + H+ + Nicotinamide adenine dinucleotide + Diphosphate  (cytosol)
   Genes: WP_017802119.1

172. Nmn hydrolysis, EC 3.1.3.5
   H2O + NMN -> Phosphate + N Ribosylnicotinamide C11H15N2O5  (extracellular space)
   Genes: WP_017803621.1 or WP_017803623.1

173. Octanoate non-lipoylated apo domain ligase
   ATP + H+ + Octanoate (n-C8:0) -> AMP + Octanoate (protein bound) + Diphosphate  (cytosol)
   Genes: WP_026111869.1

174. Ribosylnicotinamide kinase, EC 2.7.1.22
   ATP + N Ribosylnicotinamide C11H15N2O5 -> ADP + H+ + NMN  (cytosol)
   Genes: WP_017800587.1 or WP_017802171.1